Gluconeogenesis in Acinetobacter tianfuensis

Class: Carbohydrate biosynthesis. Proteins placed by automatic annotation (unreviewed entries).

Member: phosphoenolpyruvate carboxykinase (GTP) (EC 4.1.1.32). Genes: pckG (D7V32_04955, A0A3A8EFE4)
  oxaloacetate + GTP = phosphoenolpyruvate + GDP + CO2 [RHEA:10388]
Member: pyruvate, water dikinase (EC 2.7.9.2). Genes: D7V32_01835 (A0A3A8EIL6)
  pyruvate + ATP + H2O = phosphoenolpyruvate + AMP + phosphate + 2 H(+) [RHEA:11364]
Member: glucose-6-phosphate isomerase (EC 5.3.1.9). Genes: pgi (D7V32_06990, A0A3A8EA46)
  alpha-D-glucose 6-phosphate = beta-D-fructose 6-phosphate [RHEA:11816]
Member: triose-phosphate isomerase (EC 5.3.1.1). Genes: tpiA (D7V32_03170, A0A3A8ERW5)
  D-glyceraldehyde 3-phosphate = dihydroxyacetone phosphate [RHEA:18585]
